Transport, Outer Membrane Porin in Flavobacterium gelidilacus DSM 15343
Subsystem of EMBL GEMs Flavobacterium gelidilacus DSM 15343, a genome-scale metabolic model of Flavobacterium gelidilacus DSM 15343. It holds 60 reactions and 3 genes.
The model file names no subsystems; reactions are grouped by the subsystem or pathway that their identifiers have in BiGG, VMH, KEGG or MetaCyc, so a group may be only a fragment of its pathway.

1. LalaDgluMdap (tripeptide) transport via diffusion (extracellular to periplasm) (3PEPTtex)
   L-alanine-D-glutamate-meso-2,6-diaminoheptanedioate [extracellular space] ⇌ L-alanine-D-glutamate-meso-2,6-diaminoheptanedioate [periplasm]

2. Acetate transport via diffusion (extracellular to periplasm) (ACtex)
   Acetate [extracellular space] ⇌ Acetate [periplasm]
   Genes: WP_026716164.1

3. D-alanyl-D-alanine (DalaDala) transport via diffusion (extracellular to periplasm) (ALAALAtex)
   D-Alanyl-D-alanine [extracellular space] ⇌ D-Alanyl-D-alanine [periplasm]

4. GlcNAc-anhMurNAc transport via diffusion (extracellular to periplasm) (ANHGMtex)
   N-Acetyl-D-glucosamine(anhydrous)N-Acetylmuramic acid [extracellular space] ⇌ N-Acetyl-D-glucosamine(anhydrous)N-Acetylmuramic acid [periplasm]

5. L-asparagine transport via diffusion (extracellular to periplasm) (ASNtex)
   L-Asparagine [extracellular space] ⇌ L-Asparagine [periplasm]

6. Arsenite transport via diffusion (extracellular to periplasm) (ASO3tex)
   Arsenite [extracellular space] ⇌ Arsenite [periplasm]

7. Butyrate transport via diffusion (extracellular to periplasm) (BUTtex)
   Butyrate (n-C4:0) [extracellular space] ⇌ Butyrate (n-C4:0) [periplasm]
   Genes: WP_026716164.1

8. Calcium (Ca+2) transport via diffusion (extracellular to periplasm) (CA2tex), EC 3.6.3.8
   Calcium [extracellular space] ⇌ Calcium [periplasm]
   Genes: WP_026716164.1

9. Cadmium (Cd+2) transport via diffusion (extracellular to periplasm) (CD2tex)
   Cadmium [extracellular space] ⇌ Cadmium [periplasm]
   Genes: WP_026716164.1

10. Cellobiose transport transport via diffusion extracellular to periplasm (CLBtex)
   Cellobiose [extracellular space] ⇌ Cellobiose [periplasm]
   Genes: WP_026716048.1

11. Cellobiose transport via permease (CLBtpp)
   Cellobiose [periplasm] → Cellobiose [cytosol]

12. Chloride (Cl-1) transport via diffusion (extracellular to periplasm) (CLtex)
   Chloride [extracellular space] ⇌ Chloride [periplasm]
   Genes: WP_026716164.1

13. CO2 transport via diffusion (extracellular to periplasm) (CO2tex)
   CO2 [extracellular space] ⇌ CO2 [periplasm]
   Genes: WP_026716164.1

14. Cobalt (Co+2) transport via diffusion (extracellular to periplasm) (COBALT2tex)
   Co2+ [extracellular space] ⇌ Co2+ [periplasm]
   Genes: WP_026716164.1

15. Copper (Cu+2) transport via diffusion (extracellular to periplasm) (CU2tex)
   Cu2+ [extracellular space] ⇌ Cu2+ [periplasm]
   Genes: WP_026716164.1

16. Copper (Cu+1) transport via diffusion (extracellular to periplasm) (CUtex)
   Cu+ [extracellular space] ⇌ Cu+ [periplasm]
   Genes: WP_026716164.1

17. L-cysteine transport via diffusion (extracellular to periplasm) (CYStex)
   L-Cysteine [extracellular space] ⇌ L-Cysteine [periplasm]

18. D-Alanine transport via diffusion (extracellular to periplasm) (DALAtex)
   D-Alanine [extracellular space] ⇌ D-Alanine [periplasm]

19. D-arabinose transport via diffusion (extracellular to periplasm) (DARBtex)
   D Arabinose [extracellular space] ⇌ D Arabinose [periplasm]
   Genes: WP_026716048.1

20. Ethanol transport via diffusion (extracellular to periplasm) (ETOHtex)
   Ethanol [extracellular space] ⇌ Ethanol [periplasm]
   Genes: WP_026716164.1

21. Formaldehyde transport via diffusion (extracellular to periplasm) (FALDtex)
   Formaldehyde [extracellular space] ⇌ Formaldehyde [periplasm]

22. Iron (II) transport via diffusion (extracellular to periplasm) (FE2tex)
   Fe2+ [extracellular space] ⇌ Fe2+ [periplasm]
   Genes: WP_026716164.1

23. Iron (III) transport via diffusion (extracellular to periplasm) (FE3tex)
   Fe3+ [extracellular space] ⇌ Fe3+ [periplasm]
   Genes: WP_026716164.1

24. Formate transport via diffusion (extracellular to periplasm) (FORtex)
   Formate [extracellular space] ⇌ Formate [periplasm]
   Genes: WP_026716164.1

25. D-fructose transport via diffusion (extracellular to periplasm) (FRUtex)
   D-Fructose [extracellular space] ⇌ D-Fructose [periplasm]

26. Glycero-3-phosphoethanolamine transport via diffusion (extracellular to periplasm) (G3PEtex)
   Sn-Glycero-3-phosphoethanolamine [extracellular space] ⇌ Sn-Glycero-3-phosphoethanolamine [periplasm]

27. D-gluconate transport via diffusion (extracellular to periplasm) (GLCNtex)
   D-Gluconate [extracellular space] ⇌ D-Gluconate [periplasm]

28. Glucose transport via diffusion (extracellular to periplasm) (GLCtex)
   D-Glucose [extracellular space] ⇌ D-Glucose [periplasm]

29. D-glucuronat transport via diffusion (extracellular to periplasm) (GLCURtex)
   D-Glucuronate [extracellular space] ⇌ D-Glucuronate [periplasm]
   Genes: WP_026716164.1

30. L-glutamine transport via diffusion (extracellular to periplasm) (GLNtex)
   L-Glutamine [extracellular space] ⇌ L-Glutamine [periplasm]

31. Glycerol-3-phosphate transport via diffusion (extracellular to periplasm) (GLYC3Ptex)
   Glycerol 3-phosphate [extracellular space] ⇌ Glycerol 3-phosphate [periplasm]

32. Glycerol transport via diffusion (extracellular to periplasm) (GLYCtex)
   Glycerol [extracellular space] ⇌ Glycerol [periplasm]
   Genes: WP_026716164.1

33. H2O transport via diffusion (extracellular to periplasm) (H2Otex)
   H2O [extracellular space] ⇌ H2O [periplasm]
   Genes: WP_026716164.1 or WP_051191723.1 (can also be spontaneous)

34. Hydrogen transport via diffusion (extracellular to periplasm) (H2tex)
   H2 [extracellular space] ⇌ H2 [periplasm]
   Genes: WP_026716164.1

35. Proton transport via diffusion (extracellular to periplasm) (Htex)
   H+ [extracellular space] ⇌ H+ [periplasm]
   Genes: WP_026716164.1

36. Hypoxanthine transport via diffusion (extracellular to periplasm) (HYXNtex)
   Hypoxanthine [extracellular space] ⇌ Hypoxanthine [periplasm]
   Genes: WP_026716164.1

37. Potassium transport via diffusion (extracellular to periplasm) (Ktex)
   Potassium [extracellular space] ⇌ Potassium [periplasm]
   Genes: WP_026716164.1

38. L-alanyl-L-glutamate transport via diffusion (extracellular to periplasm) (LALALGLUtex)
   L-alanine-L-glutamate [extracellular space] ⇌ L-alanine-L-glutamate [periplasm]

39. L-leucine transport via diffusion (extracellular to periplasm) (LEUtex)
   L-Leucine [extracellular space] ⇌ L-Leucine [periplasm]
   Genes: WP_026716164.1

40. Melibiose transport via diffusion (extracellular to periplasm) (MELIBtex)
   Melibiose [extracellular space] ⇌ Melibiose [periplasm]

41. Methanol transport via diffusion (extracellular to periplasm) (MEOHtex)
   Methanol [extracellular space] ⇌ Methanol [periplasm]
   Genes: WP_026716164.1

42. Magnesium (Mg+2) transport via diffusion (extracellular to periplasm) (MG2tex)
   Magnesium [extracellular space] ⇌ Magnesium [periplasm]
   Genes: WP_026716164.1

43. Manganese (Mn+2) transport via diffusion (extracellular to periplasm) (MNtex)
   Mn2+ [extracellular space] ⇌ Mn2+ [periplasm]
   Genes: WP_026716164.1

44. Sodium transport via diffusion (extracellular to periplasm) (NAtex)
   Sodium [extracellular space] ⇌ Sodium [periplasm]
   Genes: WP_026716164.1

45. Ammonia transport via diffusion (extracellular to periplasm) (NH4tex)
   Ammonium [extracellular space] ⇌ Ammonium [periplasm]
   Genes: WP_026716164.1 (can also be spontaneous)

46. Nickel transport via diffusion (extracellular to periplasm) (NI2tex)
   Nickel [extracellular space] ⇌ Nickel [periplasm]
   Genes: WP_026716164.1

47. NMN transport via diffusion (extracellular to periplasm) (NMNtex)
   NMN [extracellular space] ⇌ NMN [periplasm]

48. Nitrite transport via diffusion (extracellular to periplasm) (NO2tex)
   Nitrite [extracellular space] ⇌ Nitrite [periplasm]
   Genes: WP_026716164.1

49. Nitrate transport via diffusion (extracellular to periplasm) (NO3tex)
   Nitrate [extracellular space] ⇌ Nitrate [periplasm]
   Genes: WP_026716164.1

50. Phosphate transport via diffusion (extracellular to periplasm) (PItex)
   Phosphate [extracellular space] ⇌ Phosphate [periplasm]
   Genes: WP_026716164.1

51. Propionate transport via diffusion (PPAtex)
   Propionate (n-C3:0) [extracellular space] ⇌ Propionate (n-C3:0) [periplasm]
   Genes: WP_026716164.1

52. L-Prolinylglycine transport via diffusion (extracellular to periplasm) (PROGLYtex)
   L-Prolinylglycine [extracellular space] ⇌ L-Prolinylglycine [periplasm]

53. L-proline transport via diffusion (extracellular to periplasm) (PROtex)
   L-Proline [extracellular space] ⇌ L-Proline [periplasm]

54. Pyridoxamine transport via diffusion (extracellular) (PYDAMtex)
   Pyridoxamine [extracellular space] ⇌ Pyridoxamine [periplasm]

55. Pyruvate transport via diffusion (extracellular to periplasm) (PYRtex)
   Pyruvate [extracellular space] ⇌ Pyruvate [periplasm]
   Genes: WP_026716164.1

56. Raffinose transport transport via diffusion extracellular to periplasm (RAFFtex)
   Raffinose [extracellular space] ⇌ Raffinose [periplasm]
   Genes: WP_026716048.1

57. Sulfate transport via diffusion (extracellular to periplasm) (SO4tex)
   Sulfate [extracellular space] ⇌ Sulfate [periplasm]
   Genes: WP_026716164.1

58. Taurine transport via diffusion (extracellular to periplasm) (TAURtex)
   Taurine [extracellular space] ⇌ Taurine [periplasm]
   Genes: WP_026716164.1

59. L-valine transport via diffusion (extracellular to periplasm) (VALtex)
   L-Valine [extracellular space] ⇌ L-Valine [periplasm]
   Genes: WP_026716164.1

60. Zinc (Zn+2) transport via diffusion (extracellular to periplasm) (Zn2tex)
   Zinc [extracellular space] ⇌ Zinc [periplasm]
   Genes: WP_026716164.1